Biosynthesis of siderophore group nonribosomal peptides - Pseudomonas cremoricolorata
KEGG pathway psw01053
Organism: Pseudomonas cremoricolorata (Prokaryotes > Bacteria > other Gammaproteobacteria > Pseudomonas)
The steps and any description are KEGG's general ones. This genome's genes are matched to them by orthology.
Class: Metabolism > Metabolism of terpenoids and polyketides

Reactions:
- 2,3-Dihydroxybenzoate => Enterochelin. 6 ATP + 3 2,3-Dihydroxybenzoate + 3 L-Serine <=> Enterochelin + 6 AMP + 6 Diphosphate (R07644, EC 6.3.2.14). Catalysed by enterobactin synthetase component D / holo-[acyl-carrier protein] synthase: LK03_00345.

Other genes on the map:
- LK03_16370: AMP-dependent synthetase [K04783; EC 6.3.2.-]

Compounds on the reference map, across all species:
Citrate; 2,3-Dihydroxybenzoate; 3,4-Dihydroxybenzoate; Chorismate; Spermidine; Salicylate; Isochorismate; 3-Dehydroshikimate; (2S,3S)-2,3-Dihydro-2,3-dihydroxybenzoate; Enterochelin; Vibriobactin; Pyochelin; Yersiniabactin; Mycobactin S; Corynebactin; Myxochelin A; Myxochelin B; 3,4-Dihydroxybenzoyl-[aryl-carrier protein]; (3,4-Dihydroxybenzoyl)adenylate; N-Citryl-spermidine; N1-(3,4-Dihydroxybenzoyl)-N8-citryl spermidine; N8,N'8-Citryl-bis(spermidine); N1-(3,4-Dihydroxybenzoyl)-N8,N'8-citryl-bis(spermidine); Petrobactin

Related pathways:
- Phenylalanine, tyrosine and tryptophan biosynthesis
